# Protein biosynthesis > translation initiation > Pre-Initiation Complex (PIC) module > eIF2 Met-tRNA binding factor activity > eIF2 Met-tRNA binding factor complex

Organism: Erigeron canadensis
Source: MapMan bin assignment (PLAZA 5.0)

Protein biosynthesis > translation initiation > Pre-Initiation Complex (PIC) module > eIF2 Met-tRNA binding factor activity > eIF2 Met-tRNA binding factor complex > component eIF2-alpha (4):
- ECA236G0066
- ECA240G1705
- ECA240G1836
- ECA240G4330

Protein biosynthesis > translation initiation > Pre-Initiation Complex (PIC) module > eIF2 Met-tRNA binding factor activity > eIF2 Met-tRNA binding factor complex > component eIF2-beta (3):
- ECA247G3101
- ECA236G2907
- ECA247G0787

Protein biosynthesis > translation initiation > Pre-Initiation Complex (PIC) module > eIF2 Met-tRNA binding factor activity > eIF2 Met-tRNA binding factor complex > component eIF2-gamma (1):
ECA248G3947

Identifier: 17.4.1.2.1
Parent bin: Protein biosynthesis > translation initiation > Pre-Initiation Complex (PIC) module > eIF2 Met-tRNA binding factor activity
Child terms with annotated genes: Protein biosynthesis > translation initiation > Pre-Initiation Complex (PIC) module > eIF2 Met-tRNA binding factor activity > eIF2 Met-tRNA binding factor complex > component eIF2-alpha (4); Protein biosynthesis > translation initiation > Pre-Initiation Complex (PIC) module > eIF2 Met-tRNA binding factor activity > eIF2 Met-tRNA binding factor complex > component eIF2-beta (3); Protein biosynthesis > translation initiation > Pre-Initiation Complex (PIC) module > eIF2 Met-tRNA binding factor activity > eIF2 Met-tRNA binding factor complex > component eIF2-gamma (1)
